Amino acid metabolism > biosynthesis > aspartate family > aspartate-derived amino acids > methionine > salvage pathway > methylthioribose kinase (MTK)
Saccharum spontaneum, MapMan bin assignment (PLAZA 5.0)

Identifier: 4.1.2.2.6.4.2
Parent bin: Amino acid metabolism > biosynthesis > aspartate family > aspartate-derived amino acids > methionine > salvage pathway

Genes assigned to this bin (4):
Sspon.05G0001320-1A Sspon.05G0001320-1P Sspon.05G0001320-1T Sspon.05G0001320-2D
